Organism: Novosphingobium silvae. Proteins placed by automatic annotation (unreviewed entries).

Sub-pathway: L-isoleucine from 2-oxobutanoate
Step 1 of 4: acetolactate synthase (EC 2.2.1.6). Genes: ilvB (GR702_09415, A0A7X4K792), ilvN (GR702_09420, A0A7X4K7B6)
  2 pyruvate + H(+) = (2S)-2-acetolactate + CO2 [RHEA:25249]
Step 2 of 4: ketol-acid reductoisomerase (NADP(+)) (EC 1.1.1.86); ketol-acid reductoisomerase [NAD(P)(+)] (EC 1.1.1.383). Genes: ilvC (GR702_09425, A0A7X4GG45)
  (2R)-2,3-dihydroxy-3-methylbutanoate + NADP(+) = (2S)-2-acetolactate + NADPH + H(+) [RHEA:22068]
  (2R,3R)-2,3-dihydroxy-3-methylpentanoate + NADP(+) = (S)-2-ethyl-2-hydroxy-3-oxobutanoate + NADPH + H(+) [RHEA:13493]
Step 3 of 4: dihydroxy-acid dehydratase (EC 4.2.1.9). Genes: ilvD (GR702_10555, A0A7X4GGP2)
  (2R,3R)-2,3-dihydroxy-3-methylpentanoate = (S)-3-methyl-2-oxopentanoate + H2O [RHEA:27694]
  (2R)-2,3-dihydroxy-3-methylbutanoate = 3-methyl-2-oxobutanoate + H2O [RHEA:24809]
Step 4 of 4: branched-chain-amino-acid transaminase (EC 2.6.1.42). Genes: GR702_14640 (A0A7X4GJP3)
  L-isoleucine + 2-oxoglutarate = (S)-3-methyl-2-oxopentanoate + L-glutamate [RHEA:24801]
  L-valine + 2-oxoglutarate = 3-methyl-2-oxobutanoate + L-glutamate [RHEA:24813]
  L-leucine + 2-oxoglutarate = 4-methyl-2-oxopentanoate + L-glutamate [RHEA:18321]

Pathway: L-isoleucine biosynthesis (amino-acid biosynthesis) in Novosphingobium silvae.
